A KEGG organism pathway
Organism: Cavia porcellus (domestic guinea pig) (Eukaryotes > Animals > Mammals > Rodents)
Genes are placed on KEGG's reference pathway by orthology. The organism may not use every step.

## Interactions and regulation (reference wiring, genes placed by orthology)
* Key: -> activation, -| inhibition, => induced expression, =| repressed expression, --- binding, -+- dissociation, ..> indirect effect, -/- lost interaction, ... state change.
* Atm -> Chek2; Tp53 (phosphorylation)
* Chek2 -> Tp53 (phosphorylation)
* Tp53 -> Mdm2
* Tp53 => Cdkn1a; Sfn; Rprm; Gadd45a/Gadd45b; Gtse1; Fas; Pidd1; 101787877 [TNFRSF10A_B]; Bax; Pmaip1; Tp53i3/Ei24; Shisa5; Perp; Zmat3; Siah1; Igfbp3; Serpine1; Adgrb1; Cd82; Thbs1; Serpinb5; Ddb2; Rrm2/Rrm2b; Sesn3/Sesn1/Sesn2; Pten; Tsc2; Steap3; Mdm2; Cop1; Ccng1/Ccng2; Ppm1d; Tp73; Siva1; Aifm2; Znf385a
* Sfn -| the complex of Cdk1 + Ccnb1/Ccnb2/100720222 [CCNB1]
* Cdkn1a -| the complex of Cdk4/Cdk6 + Ccnd1/Ccnd2/Ccnd3; the complex of Cdk2 + Ccne2/Ccne1
* Gadd45a/Gadd45b -| the complex of Cdk1 + Ccnb1/Ccnb2/100720222 [CCNB1]
* 101787877 [TNFRSF10A_B] ..> Casp8
* Casp8 -> Casp3
* Siva1 -| Bcl2l1; Bcl2
* Bcl2 -| Bax
* Bcl2l1 -| Bax
* Siah1 ..> 100731649 [CYC]/100733235 [CYC]/100724240 [CYC]
* 100731649 [CYC]/100733235 [CYC]/100724240 [CYC] -> Casp9
* Casp9 -> Casp3
* Igfbp3 -| Igf1
* Atr -> Chek1; Tp53 (phosphorylation)
* Chek1 -> Tp53 (phosphorylation)
* 100731972 [CDKN2A] -| Mdm2
* Bid ..> 100731649 [CYC]/100733235 [CYC]/100724240 [CYC]
* Apaf1 -> Casp9
* Mdm4 -> Mdm2
* Mdm4 -| Tp53
* Ppp1r13l -| Tp53

## Genes
* Atm (100717983): serine-protein kinase ATM [K04728; EC 2.7.11.1]
* Chek2 (100727440): serine/threonine-protein kinase Chk2 isoform X2 [K06641; EC 2.7.11.1]
* Atr (100732693): serine/threonine-protein kinase ATR [K06640; EC 2.7.11.1]
* Chek1 (100719613): serine/threonine-protein kinase Chk1 [K02216; EC 2.7.11.1]
* Gorab (100717827): RAB6-interacting golgin [K19748]
* 100731972: cyclin-dependent kinase inhibitor 2A [K06621]
* Mdm2 (100724684): E3 ubiquitin-protein ligase Mdm2 isoform X1 [K06643; EC 2.3.2.27]
* Mdm4 (100719525): protein Mdm4 isoform X1 [K10127]
* Tp53 (100379269): cellular tumor antigen p53 [K04451]
* Ppp1r13l (100733859): LOW QUALITY PROTEIN: relA-associated inhibitor [K27356]
* Cdkn1a (100720449): cyclin-dependent kinase inhibitor 1 [K06625]
* Ccnd1 (100729808): G1/S-specific cyclin-D1 [K04503]
* Ccnd2 (100730596): G1/S-specific cyclin-D2 [K10151]
* Ccnd3 (100718785): G1/S-specific cyclin-D3 isoform X1 [K10152]
* Cdk4 (100717960): cyclin-dependent kinase 4 [K02089; EC 2.7.11.22]
* Cdk6 (100732773): cyclin-dependent kinase 6 [K02091; EC 2.7.11.22]
* Ccne2 (100734034): G1/S-specific cyclin-E2 [K06626]
* Ccne1 (100727568): G1/S-specific cyclin-E1 [K06626]
* Cdk2 (100714324): cyclin-dependent kinase 2 isoform X2 [K02206; EC 2.7.11.22]
* Sfn (100727402): 14-3-3 protein sigma [K06644]
* Rprm (100722037): protein reprimo [K10128]
* Ccnb1 (100730790): G2/mitotic-specific cyclin-B1 [K05868]
* 100720222: G2/mitotic-specific cyclin-B1 [K05868]
* Ccnb2 (100716328): G2/mitotic-specific cyclin-B2 [K21770]
* Cdk1 (100735946): cyclin-dependent kinase 1 [K02087; EC 2.7.11.22, 2.7.11.23]
* Gadd45a (100719739): growth arrest and DNA damage-inducible protein GADD45 alpha [K04402]
* Gadd45b (100730773): growth arrest and DNA damage-inducible protein GADD45 beta [K04402]
* Gtse1 (100725251): G2 and S phase-expressed protein 1 isoform X2 [K10129]
* Znf385a (100726225): zinc finger protein 385A isoform X1 [K26543]
* Fas (100726403): tumor necrosis factor receptor superfamily member 6 [K04390]
* Pidd1 (100732786): p53-induced death domain-containing protein 1 isoform X1 [K10130]
* 101787877: tumor necrosis factor receptor superfamily member 10A/B [K04722]
* Casp8 (100713334): caspase-8 [K04398; EC 3.4.22.61]
* Bid (100728186): BH3-interacting domain death agonist [K04726]
* Bax (100730890): apoptosis regulator BAX isoform X1 [K02159]
* Pmaip1 (100727696): phorbol-12-myristate-13-acetate-induced protein 1 isoform X1 [K10131]
* Siva1 (100714265): apoptosis regulatory protein Siva [K22744]
* Bcl2l1 (100730495): bcl-2-like protein 1 [K04570]
* Bcl2 (100733337): LOW QUALITY PROTEIN: apoptosis regulator Bcl-2 [K02161]
* Tp53i3 (100718690): LOW QUALITY PROTEIN: quinone oxidoreductase PIG3 [K10133; EC 1.6.5.5]
* Ei24 (100719887): etoposide-induced protein 2.4 homolog [K10134]
* Shisa5 (100725771): protein shisa-5 isoform X2 [K10135]
* Perp (100720226): p53 apoptosis effector related to PMP-22 [K10136]
* Zmat3 (100724286): zinc finger matrin-type protein 3 [K10137]
* Siah1 (100722988): E3 ubiquitin-protein ligase SIAH1 [K04506; EC 2.3.2.27]
* 100731649: cytochrome c [K08738]
* 100733235: cytochrome c [K08738]
* 100724240: cytochrome c [K08738]
* Apaf1 (100719903): apoptotic protease-activating factor 1 [K02084]
* Casp9 (100714954): caspase-9 isoform X1 [K04399; EC 3.4.22.62]
* Casp3 (100718309): caspase-3 [K02187; EC 3.4.22.56]
* Aifm2 (100712848): apoptosis-inducing factor 2 [K22745]
* Igfbp3 (100714097): insulin-like growth factor-binding protein 3 [K10138]
* Igf1 (100135551): insulin-like growth factor I precursor [K05459]
* Serpine1 (100725387): plasminogen activator inhibitor 1 [K03982]
* Adgrb1 (100724586): LOW QUALITY PROTEIN: adhesion G protein-coupled receptor B1 [K04596]
* Cd82 (100717805): CD82 antigen [K06509]
* Thbs1 (100727882): LOW QUALITY PROTEIN: thrombospondin-1 [K16857]
* Serpinb5 (100728827): serpin B5 [K10139]
* Ddb2 (100726538): DNA damage-binding protein 2 isoform X1 [K10140]
* Rrm2 (100715474): ribonucleoside-diphosphate reductase subunit M2 [K10808; EC 1.17.4.1]
* Rrm2b (100715485): ribonucleoside-diphosphate reductase subunit M2 B isoform X1 [K10808; EC 1.17.4.1]
* Sesn3 (100721900): sestrin-3 [K10141]
* Sesn1 (100713452): sestrin-1 isoform X1 [K10141]
* Sesn2 (100719606): sestrin-2 [K20394]
* Pten (100723659): phosphatidylinositol 3,4,5-trisphosphate 3-phosphatase and dual-specificity protein phosphatase PTEN [K01110; EC 3.1.3.16, 3.1.3.48, 3.1.3.67]
* Tsc2 (100731690): tuberin isoform X1 [K07207]
* Steap3 (100712964): metalloreductase STEAP3 isoform X1 [K10142; EC 1.16.1.-]
* Cop1 (100728351): E3 ubiquitin-protein ligase RFWD2 [K10143; EC 2.3.2.27]
* Ccng1 (100728438): cyclin-G1 [K10145]
* Ccng2 (100725512): cyclin-G2 [K10146]
* Ppm1d (100731559): protein phosphatase 1D isoform X1 [K10147; EC 3.1.3.16]
* Tp73 (100713659): tumor protein p73 isoform X2 [K10148]

This pathway is p53 signaling pathway - Cavia porcellus (domestic guinea pig).
KEGG pathway cpoc04115
Class: Cellular Processes > Cell growth and death

p53 activation is induced by a number of stress signals, including DNA damage, oxidative stress and activated oncogenes. The p53 protein is employed as a transcriptional activator of p53-regulated genes. This results in three major outputs; cell cycle arrest, cellular senescence or apoptosis. Other p53-regulated gene functions communicate with adjacent cells, repair the damaged DNA or set up positive and negative feedback loops that enhance or attenuate the functions of the p53 protein and integrate these stress responses with other signal transduction pathways.

## Related pathways
* Cell cycle; Apoptosis; Cellular senescence
